ARTN
Organism: Pan troglodytes

Receptors in cell-cell communication lists:
- GFRA1: listed by ConnectomeDB2025; inferred from the human pair; PMID 9883723
- GFRA3: listed by ConnectomeDB2025; inferred from the human pair; PMID 30853893, 9883723
- NCAM1: listed by ConnectomeDB2025; inferred from the human pair; PMID 30853893
- RET: listed by ConnectomeDB2025; inferred from the human pair; PMID 30853893, 9883723
- SDC3: listed by ConnectomeDB2025; inferred from the human pair; PMID 21200028